Organism: Asbolus verrucosus. Proteins placed by automatic annotation (unreviewed entries).

Sub-pathway: L-glutamate from 2-oxoglutarate and L-glutamine (NAD(+) route)
Step 1 of 1: glutamate synthase (NADH) (EC 1.4.1.14). Genes: BDFB_001323 (A0A482VPL8)
  2 L-glutamate + NAD(+) = L-glutamine + 2-oxoglutarate + NADH + H(+) [RHEA:13753]

Pathway: L-glutamate biosynthesis via GLT pathway (amino-acid biosynthesis) in Asbolus verrucosus.
